L-methionine biosynthesis via salvage pathway in Bombyx mori

Class: Amino-acid biosynthesis. Proteins placed by automatic annotation (unreviewed entries).

Sub-pathway: S-methyl-5-thio-alpha-D-ribose 1-phosphate from S-methyl-5'-thioadenosine (phosphorylase route)
Step 1 of 1: S-methyl-5'-thioadenosine phosphorylase (EC 2.4.2.28). Genes: Q1HQ82
  S-methyl-5'-thioadenosine + phosphate = 5-(methylsulfanyl)-alpha-D-ribose 1-phosphate + adenine [RHEA:11852]

Not placed at a step:
Other members. Genes: 733102 (A0A8R1XFH7)
